Pathway: Amino sugar and nucleotide sugar metabolism - Paenibacillus amylolyticus
KEGG pathway pamy00520
Organism: Paenibacillus amylolyticus (Prokaryotes > Bacteria > Bacilli > Paenibacillus)
The steps and any description are KEGG's general ones. This genome's genes are matched to them by orthology.
Class: Metabolism > Glycan biosynthesis and metabolism

UDP-MurNAc biosynthesis, Fru-6P => UDP-MurNAc (module M00995, partly present)
1. D-Fructose 6-phosphate => D-Glucosamine 6-phosphate. L-Glutamine + D-Fructose 6-phosphate <=> L-Glutamate + D-Glucosamine 6-phosphate (R00768, EC 2.6.1.16). Catalysed by glutamine---fructose-6-phosphate transaminase (isomerizing): glmS (V6668_26480).
2. D-Glucosamine 6-phosphate <=> alpha-D-Glucosamine 1-phosphate. alpha-D-Glucosamine 1-phosphate <=> D-Glucosamine 6-phosphate (R02060, EC 5.4.2.10). Catalysed by phosphoglucosamine mutase: glmM (V6668_26485).
3. alpha-D-Glucosamine 1-phosphate => N-Acetyl-alpha-D-glucosamine 1-phosphate. Reaction R05332. No gene is listed for this step.
4. N-Acetyl-alpha-D-glucosamine 1-phosphate => UDP-N-acetyl-alpha-D-glucosamine. Reaction R00416. No gene is listed for this step.
5. UDP-N-acetyl-alpha-D-glucosamine => UDP-N-acetyl-3-(1-carboxyvinyl)-D-glucosamine. Phosphoenolpyruvate + UDP-N-acetyl-alpha-D-glucosamine <=> UDP-N-acetyl-3-(1-carboxyvinyl)-D-glucosamine + Orthophosphate (R00660, EC 2.5.1.7). Catalysed by UDP-N-acetylglucosamine 1-carboxyvinyltransferase: V6668_00625.
6. UDP-N-acetyl-3-(1-carboxyvinyl)-D-glucosamine => UDP-N-acetylmuramate. UDP-N-acetylmuramate + NAD+ <=> UDP-N-acetyl-3-(1-carboxyvinyl)-D-glucosamine + NADH + H+ (R03191, EC 1.3.1.98). Catalysed by UDP-N-acetylmuramate dehydrogenase: murB (P9222_15660). Alternatively: UDP-N-acetylmuramate + NADP+ <=> UDP-N-acetyl-3-(1-carboxyvinyl)-D-glucosamine + NADPH + H+ (R03192, EC 1.3.1.98). Catalysed by UDP-N-acetylmuramate dehydrogenase: murB.

Further reactions
* D-Glucose 1-phosphate <=> UDP-glucose. UTP + D-Glucose 1-phosphate <=> Diphosphate + UDP-glucose (R00289, EC 2.7.7.9). Catalysed by UTP--glucose-1-phosphate uridylyltransferase: galU (V6668_06635).
* UDP-N-acetyl-alpha-D-glucosamine <=> UDP-N-acetyl-D-mannosamine (R00420, EC 5.1.3.14). Catalysed by UDP-N-acetylglucosamine 2-epimerase (non-hydrolysing): wecB (V6668_27580).
* alpha-D-Glucose 6-phosphate <=> beta-D-Fructose 6-phosphate (R02740, EC 5.3.1.9). Catalysed by glucose-6-phosphate isomerase: V6668_07385.
* alpha-D-Glucose 6-phosphate <=> D-Fructose 6-phosphate (R13199, EC 5.3.1.9). Catalysed by glucose-6-phosphate isomerase: V6668_07385.
* Arabinan => L-Arabinose. Arabinan + H2O <=> Arabinan + L-Arabinose (R01762, EC 3.2.1.55). Catalysed by alpha-L-arabinofuranosidase: V6668_15415.
